Pathway: RNA degradation - Kocuria rosea
KEGG pathway krs03018
Organism: Kocuria rosea (Prokaryotes > Bacteria > Actinomycetota > Kocuria)
The steps and any description are KEGG's general ones. This genome's genes are matched to them by orthology.
Class: Genetic Information Processing > Folding, sorting and degradation

## Genes
  EQG70_13230: phosphopyruvate hydratase [K01689; EC 4.2.1.11]
  EQG70_11820: polyribonucleotide nucleotidyltransferase [K00962; EC 2.7.7.8]
  EQG70_05505: DEAD/DEAH box helicase [K05592; EC 5.6.2.7]
  EQG70_15855: ATP-dependent DNA helicase RecQ [K03654; EC 5.6.2.4]
  recQ (EQG70_03135): DNA helicase RecQ [K03654; EC 5.6.2.4]
  EQG70_14155: ATP-dependent DNA helicase RecQ [K03654; EC 5.6.2.4]
  EQG70_07075: transcription termination factor Rho [K03628]
  EQG70_04725: ribonuclease J [K12574; EC 3.1.-.-]
  EQG70_11795: ribonuclease J [K12574; EC 3.1.-.-]
  dnaK (EQG70_04595): molecular chaperone DnaK [K04043]
  groL (EQG70_13715): chaperonin GroEL [K04077; EC 5.6.1.7]
  groL (EQG70_06120): chaperonin GroEL [K04077; EC 5.6.1.7]
  EQG70_05620: RNA degradosome polyphosphate kinase [K00937; EC 2.7.4.1]
  ppk2 (EQG70_05655): polyphosphate kinase 2 [K22468; EC 2.7.4.34]
  ppk2 (EQG70_02850): polyphosphate kinase 2 [K22468; EC 2.7.4.34]
  EQG70_17955: CCA tRNA nucleotidyltransferase [K00970; EC 2.7.7.19]
